# Coenzyme metabolism > iron-sulfur cluster assembly machinery > mitochondrial ISC system > assembly phase

Organism: Carica papaya
Source: MapMan bin assignment (PLAZA 5.0)

Coenzyme metabolism > iron-sulfur cluster assembly machinery > mitochondrial ISC system > assembly phase > cysteine desulfurase (NFS1) (1):
Cpa.g.sc129.49

Coenzyme metabolism > iron-sulfur cluster assembly machinery > mitochondrial ISC system > assembly phase > scaffold protein (ISU) (1):
- Cpa.g.sc76.42

Coenzyme metabolism > iron-sulfur cluster assembly machinery > mitochondrial ISC system > assembly phase > assembly factor (ISD11) (1):
Cpa.g.sc94.6

Coenzyme metabolism > iron-sulfur cluster assembly machinery > mitochondrial ISC system > assembly phase > adrenodoxin (1):
- Cpa.g.sc19.250

Coenzyme metabolism > iron-sulfur cluster assembly machinery > mitochondrial ISC system > assembly phase > adrenodoxin oxidoreductase (1):
Cpa.g.sc23.64

Identifier: 7.11.2.1
Parent bin: Coenzyme metabolism > iron-sulfur cluster assembly machinery > mitochondrial ISC system
Child terms with annotated genes: Coenzyme metabolism > iron-sulfur cluster assembly machinery > mitochondrial ISC system > assembly phase > cysteine desulfurase (NFS1) (1); Coenzyme metabolism > iron-sulfur cluster assembly machinery > mitochondrial ISC system > assembly phase > scaffold protein (ISU) (1); Coenzyme metabolism > iron-sulfur cluster assembly machinery > mitochondrial ISC system > assembly phase > assembly factor (ISD11) (1); Coenzyme metabolism > iron-sulfur cluster assembly machinery > mitochondrial ISC system > assembly phase > adrenodoxin (1); Coenzyme metabolism > iron-sulfur cluster assembly machinery > mitochondrial ISC system > assembly phase > adrenodoxin oxidoreductase (1)
